DTTP biosynthesis in Halorientalis regularis

Class: Pyrimidine metabolism. Proteins placed by automatic annotation (unreviewed entries).

Member: thymidylate synthase (FAD) (EC 2.1.1.148). Genes: thyX (SAMN05216218_101104, A0A1G7FAS4)
  dUMP + (6R)-5,10-methylene-5,6,7,8-tetrahydrofolate + NADPH + H(+) = dTMP + (6S)-5,6,7,8-tetrahydrofolate + NADP(+) [RHEA:29043]
